A KEGG organism pathway
Organism: Fontisubflavum oceani (Prokaryotes > Bacteria > Alphaproteobacteria > Fontisubflavum)
Genes are placed on KEGG's reference pathway by orthology. The organism may not use every step.

Reaction sequence 1:
1) Propanoyl-CoA => (S)-Methylmalonyl-CoA. ATP + Propanoyl-CoA + HCO3- <=> ADP + Orthophosphate + (S)-Methylmalonyl-CoA (R01859, EC 6.4.1.3). Catalysed by propionyl-CoA carboxylase alpha subunit: QTA57_01020; propionyl-CoA carboxylase beta subunit: QTA57_01055.
2) (S)-Methylmalonyl-CoA <=> (R)-Methylmalonyl-CoA. (R)-Methylmalonyl-CoA <=> (S)-Methylmalonyl-CoA (R02765, EC 5.1.99.1). Catalysed by methylmalonyl-CoA/ethylmalonyl-CoA epimerase: mce (QTA57_09820), QTA57_11435.
3) (R)-Methylmalonyl-CoA <=> Succinyl-CoA (R00833, EC 5.4.99.2). Catalysed by methylmalonyl-CoA mutase: scpA (QTA57_01010).

Reaction sequence 2 (genes listed for only part of it):
1) L-Leucine <=> 4-Methyl-2-oxopentanoate. L-Leucine + 2-Oxoglutarate <=> 4-Methyl-2-oxopentanoate + L-Glutamate (R01090, EC 2.6.1.42). Catalysed by branched-chain amino acid aminotransferase: QTA57_01700, QTA57_04455.
2) 4-Methyl-2-oxopentanoate + Enzyme N6-(lipoyl)lysine => [Dihydrolipoyllysine-residue (2-methylpropanoyl)transferase] S-(3-methylbutanoyl)dihydrolipoyllysine. 4-Methyl-2-oxopentanoate + Thiamin diphosphate <=> 3-Methyl-1-hydroxybutyl-ThPP + CO2 (R07601, EC 1.2.4.4). Catalysed by 2-oxoisovalerate dehydrogenase E1 component: pdhA (QTA57_14170), QTA57_17790. Then: 3-Methyl-1-hydroxybutyl-ThPP + Enzyme N6-(lipoyl)lysine <=> [Dihydrolipoyllysine-residue (2-methylpropanoyl)transferase] S-(3-methylbutanoyl)dihydrolipoyllysine + Thiamin diphosphate (R07602, EC 1.2.4.4). Catalysed by 2-oxoisovalerate dehydrogenase E1 component: pdhA, QTA57_17790.
3) [Dihydrolipoyllysine-residue (2-methylpropanoyl)transferase] S-(3-methylbutanoyl)dihydrolipoyllysine => 3-Methylbutanoyl-CoA + Enzyme N6-(dihydrolipoyl)lysine. Reaction R04097. No gene is listed for this step.
4) Enzyme N6-(dihydrolipoyl)lysine => Enzyme N6-(lipoyl)lysine. Enzyme N6-(dihydrolipoyl)lysine + NAD+ <=> Enzyme N6-(lipoyl)lysine + NADH + H+ (R07618, EC 1.8.1.4). Catalysed by dihydrolipoyl dehydrogenase: lpdA (QTA57_15110).
5) From the product of step 3: 3-Methylbutanoyl-CoA => 3-Methylcrotonyl-CoA. 3-Methylbutanoyl-CoA + FAD <=> 3-Methylcrotonyl-CoA + FADH2 (R04095, EC 1.3.8.4). Catalysed by isovaleryl-CoA dehydrogenase: QTA57_00315.
6) 3-Methylcrotonyl-CoA => 3-Methylglutaconyl-CoA. Reaction R04138. No gene is listed for this step.
7) 3-Methylglutaconyl-CoA <=> (S)-3-Hydroxy-3-methylglutaryl-CoA. (S)-3-Hydroxy-3-methylglutaryl-CoA <=> 3-Methylglutaconyl-CoA + H2O (R02085, EC 4.2.1.18). Catalysed by methylglutaconyl-CoA hydratase: QTA57_00260.
8) (S)-3-Hydroxy-3-methylglutaryl-CoA => Acetoacetate. (S)-3-Hydroxy-3-methylglutaryl-CoA <=> Acetyl-CoA + Acetoacetate (R01360, EC 4.1.3.4). Catalysed by hydroxymethylglutaryl-CoA lyase: QTA57_00270.

Further reactions:
* L-Leucine <=> 4-Methyl-2-oxopentanoate. L-Leucine + H2O + NAD+ <=> 4-Methyl-2-oxopentanoate + Ammonia + NADH + H+ (R01088, EC 1.4.1.9). Catalysed by leucine dehydrogenase: QTA57_08675.
* 3-Methyl-2-oxobutanoic acid + Thiamin diphosphate => 2-Methyl-1-hydroxypropyl-ThPP. 3-Methyl-2-oxobutanoic acid + Thiamin diphosphate <=> 2-Methyl-1-hydroxypropyl-ThPP + CO2 (R07599, EC 1.2.4.4). Catalysed by 2-oxoisovalerate dehydrogenase E1 component: pdhA, QTA57_17790.
* 2-Methyl-1-hydroxypropyl-ThPP + Enzyme N6-(lipoyl)lysine <=> [Dihydrolipoyllysine-residue (2-methylpropanoyl)transferase] S-(2-methylpropanoyl)dihydrolipoyllysine + Thiamin diphosphate (R07600, EC 1.2.4.4). Catalysed by 2-oxoisovalerate dehydrogenase E1 component: pdhA, QTA57_17790.
* (S)-3-Methyl-2-oxopentanoic acid + Thiamin diphosphate => 2-Methyl-1-hydroxybutyl-ThPP. (S)-3-Methyl-2-oxopentanoic acid + Thiamin diphosphate <=> 2-Methyl-1-hydroxybutyl-ThPP + CO2 (R07603, EC 1.2.4.4). Catalysed by 2-oxoisovalerate dehydrogenase E1 component: pdhA, QTA57_17790.
* Enzyme N6-(lipoyl)lysine + 2-Methyl-1-hydroxybutyl-ThPP => [Dihydrolipoyllysine-residue (2-methylpropanoyl)transferase] S-(2-methylbutanoyl)dihydrolipoyllysine + Thiamin diphosphate. 2-Methyl-1-hydroxybutyl-ThPP + Enzyme N6-(lipoyl)lysine <=> [Dihydrolipoyllysine-residue (2-methylpropanoyl)transferase] S-(2-methylbutanoyl)dihydrolipoyllysine + Thiamin diphosphate (R07604, EC 1.2.4.4). Catalysed by 2-oxoisovalerate dehydrogenase E1 component: pdhA, QTA57_17790.
* 2-Methylbut-2-enoyl-CoA => (2S,3S)-3-Hydroxy-2-methylbutanoyl-CoA. (2S,3S)-3-Hydroxy-2-methylbutanoyl-CoA <=> 2-Methylbut-2-enoyl-CoA + H2O (R04204, EC 4.2.1.17). Catalysed by 3-hydroxyacyl-CoA dehydrogenase / enoyl-CoA hydratase / 3-hydroxybutyryl-CoA epimerase: QTA57_00590.
* (2S,3S)-3-Hydroxy-2-methylbutanoyl-CoA <=> 2-Methylacetoacetyl-CoA. (2S,3S)-3-Hydroxy-2-methylbutanoyl-CoA + NAD+ <=> 2-Methylacetoacetyl-CoA + NADH + H+ (R04203, EC 1.1.1.35). Catalysed by 3-hydroxyacyl-CoA dehydrogenase / enoyl-CoA hydratase / 3-hydroxybutyryl-CoA epimerase: QTA57_00590.
* Acetyl-CoA <=> Acetoacetyl-CoA. 2 Acetyl-CoA <=> CoA + Acetoacetyl-CoA (R00238, EC 2.3.1.9). Catalysed by acetyl-CoA C-acetyltransferase: QTA57_00585, QTA57_00605, QTA57_04095, QTA57_06795.
* Acetyl-CoA + Acetoacetyl-CoA => (S)-3-Hydroxy-3-methylglutaryl-CoA. (S)-3-Hydroxy-3-methylglutaryl-CoA + CoA <=> Acetyl-CoA + H2O + Acetoacetyl-CoA (R01978, EC 2.3.3.10). Catalysed by hydroxymethylglutaryl-CoA synthase: QTA57_00610.
* 2-Methylprop-2-enoyl-CoA => (S)-3-Hydroxyisobutyryl-CoA. 2-Methylprop-2-enoyl-CoA + H2O <=> (S)-3-Hydroxyisobutyryl-CoA (R04224, EC 4.2.1.17). Catalysed by 3-hydroxyacyl-CoA dehydrogenase / enoyl-CoA hydratase / 3-hydroxybutyryl-CoA epimerase: QTA57_00590.
* (S)-3-Hydroxyisobutyrate <=> (S)-Methylmalonate semialdehyde. (S)-3-Hydroxyisobutyrate + NAD+ <=> (S)-Methylmalonate semialdehyde + NADH + H+ (R05066, EC 1.1.1.31). Catalysed by 3-hydroxyisobutyrate dehydrogenase: QTA57_09150, QTA57_10135, mmsB (QTA57_12585).
* (S)-Methylmalonate semialdehyde => Methylmalonate. (S)-Methylmalonate semialdehyde + NAD+ + H2O <=> Methylmalonate + NADH + H+ (R03869, EC 1.2.1.3). Catalysed by aldehyde dehydrogenase (NAD+): QTA57_02000, QTA57_02065, QTA57_03950, QTA57_10130.
* Methylmalonate => (R)-Methylmalonyl-CoA. Methylmalonate + CoA + ATP <=> (R)-Methylmalonyl-CoA + AMP + Diphosphate (R03383, EC 6.2.1.-). Catalysed by malonyl-CoA/methylmalonyl-CoA synthetase: QTA57_06065.
* 3-Methylcrotonyl-CoA <=> 3-Hydroxyisovaleryl-CoA. 3-Hydroxyisovaleryl-CoA <=> 3-Methylcrotonyl-CoA + H2O (R04137, EC 4.2.1.17). Catalysed by 3-hydroxyacyl-CoA dehydrogenase / enoyl-CoA hydratase / 3-hydroxybutyryl-CoA epimerase: QTA57_00590.
* L-Valine <=> 3-Methyl-2-oxobutanoic acid. L-Valine + 2-Oxoglutarate <=> 3-Methyl-2-oxobutanoic acid + L-Glutamate (R01214, EC 2.6.1.42). Catalysed by branched-chain amino acid aminotransferase: QTA57_01700, QTA57_04455.
* L-Valine <=> 3-Methyl-2-oxobutanoic acid. L-Valine + H2O + NAD+ <=> 3-Methyl-2-oxobutanoic acid + Ammonia + NADH + H+ (R01434, EC 1.4.1.9). Catalysed by leucine dehydrogenase: QTA57_08675.
* 2-Methyl-3-oxopropanoate => Propanoyl-CoA. 2-Methyl-3-oxopropanoate + CoA + NAD+ <=> Propanoyl-CoA + CO2 + NADH + H+ (R00922, EC 1.2.1.27). Catalysed by malonate-semialdehyde dehydrogenase (acetylating) / methylmalonate-semialdehyde dehydrogenase: QTA57_12620.
* L-Isoleucine <=> (S)-3-Methyl-2-oxopentanoic acid. L-Isoleucine + 2-Oxoglutarate <=> (S)-3-Methyl-2-oxopentanoic acid + L-Glutamate (R02199, EC 2.6.1.42). Catalysed by branched-chain amino acid aminotransferase: QTA57_01700, QTA57_04455.
* L-3-Aminoisobutanoate <=> (S)-Methylmalonate semialdehyde. L-Alanine + (S)-Methylmalonate semialdehyde <=> Pyruvate + L-3-Aminoisobutanoate (R04187, EC 2.6.1.18). Catalysed by beta-alanine--pyruvate transaminase: QTA57_16935, QTA57_17365.

Other genes on the map:
* QTA57_01200: CoA transferase subunit
* QTA57_01205: 3-oxoacid CoA-transferase subunit

The pathway described above: Valine, leucine and isoleucine degradation - Fontisubflavum oceani
KEGG pathway rhoc00280
Class: Metabolism > Amino acid metabolism

Modules complete in this genome:
* Propanoyl-CoA metabolism, propanoyl-CoA => succinyl-CoA (M00741)
